# Carbohydrate Esterase family CE21

CAZy family.
Activities in Family: N-acetylgalactosamine deacetylase (EC 3.1.1.58);
3D Structure Status: ( β / α ) 7 barrel
Note: Created after Van Loon et al. [PMID=40120681] who demonstrated the N-Acetylgalactosamine deacetylase activity of the PelA protein in Pseudomonas aeruginosa PAO1.

Characterized enzymes:
endo-α-1,4-N-acetylgalactosaminidase / α-1,4-galactosaminogalactan hydrolase (PelA; PaPelA; PA3064), EC 3.1.1.58 - Pseudomonas aeruginosa PAO1; GenBank AAG06452.1; UniProt Q9HZE4
bifunctional poly-N-acetylgalactosamine endo-α-1,4-N-acetylgalactosaminidase / polysaccharide deacetylase (PtPelA), EC 3.1.1.58 - Pseudomonas thermotolerans DSM 14292; GenBank WP_051414739.1; PDB 9CGY